Protein glycosylation in Rhododendron simsii

Class: Protein modification. Proteins placed by automatic annotation (unreviewed entries).

Member: alpha-1,3-mannosyl-glycoprotein 2-beta-N-acetylglucosaminyltransferase (EC 2.4.1.101). Genes: RHSIM_Rhsim11G0198000 (A0A834G9Y6)
  N(4)-(alpha-D-Man-(1->3)-[alpha-D-Man-(1->3)-[alpha-D-Man-(1->6)]-alpha-D-Man-(1->6)]-beta-D-Man-(1->4)-beta-D-GlcNAc-(1->4)-beta-D-GlcNAc)-L-asparaginyl-[protein] (N-glucan mannose isomer 5A1,2) + UDP-N-acetyl-alpha-D-glucosamine = N(4)-{beta-D-GlcNAc-(1->2)-alpha-D-Man-(1->3)-[alpha-D-Man-(1->3)-[alpha-D-Man-(1->6)]-alpha-D-Man-(1->6)]-beta-D-Man-(1->4)-beta-D-GlcNAc-(1->4)-beta-D-GlcNAc}-L-asparaginyl-[protein] + UDP + H(+) [RHEA:11456]
Member: alpha-1,6-mannosyl-glycoprotein 2-beta-N-acetylglucosaminyltransferase (EC 2.4.1.143). Genes: RHSIM_Rhsim06G0176400 (A0A834H1Y5), RHSIM_Rhsim04G0027900 (A0A834H364)
  an N(4)-{beta-D-GlcNAc-(1->2)-alpha-D-Man-(1->3)-[alpha-D-Man-(1->6)]-beta-D-Man-(1->4)-beta-D-GlcNAc-(1->4)-beta-D-GlcNAc}-L-asparaginyl-[protein] + UDP-N-acetyl-alpha-D-glucosamine = N(4)-{beta-D-GlcNAc-(1->2)-alpha-D-Man-(1->3)-[beta-D-GlcNAc-(1->2)-alpha-D-Man-(1->6)]-beta-D-Man-(1->4)-beta-D-GlcNAc-(1->4)-beta-D-GlcNAc}-L-asparaginyl-[protein] + UDP + H(+) [RHEA:12941]
Member: UDP-N-acetylglucosamine--dolichyl-phosphate N-acetylglucosaminephosphotransferase (EC 2.7.8.15). Genes: RHSIM_Rhsim04G0107900 (A0A834H685), RHSIM_Rhsim03G0031000 (A0A834H9V9)
  a di-trans,poly-cis-dolichyl phosphate + UDP-N-acetyl-alpha-D-glucosamine = an N-acetyl-alpha-D-glucosaminyl-diphospho-di-trans,poly-cis-dolichol + UMP [RHEA:13289]
Member: dolichyl-phosphate beta-D-mannosyltransferase (EC 2.4.1.83). Genes: RHSIM_RhsimUnG0172300 (A0A834FZK9), RHSIM_Rhsim01G0045200 (A0A834HGE6)
  a di-trans,poly-cis-dolichyl phosphate + GDP-alpha-D-mannose = a di-trans,poly-cis-dolichyl beta-D-mannosyl phosphate + GDP [RHEA:21184]
Member: dolichyl-diphosphooligosaccharide--protein glycotransferase (EC 2.4.99.18). Genes: RHSIM_Rhsim12G0136900 (A0A834G0M6), RHSIM_Rhsim03G0238600 (A0A834H8N8), RHSIM_Rhsim03G0238000 (A0A834LSF1)
  a di-trans,poly-cis-dolichyl diphosphooligosaccharide + L-asparaginyl-[protein] = N(4)-(oligosaccharide-(1->4)-N-acetyl-beta-D-glucosaminyl-(1->4)-N-acetyl-beta-D-glucosaminyl)-L-asparaginyl-[protein] + a di-trans,poly-cis-dolichyl diphosphate + H(+) [RHEA:22980]
Member: GDP-Man:Man1GlcNAc2-PP-dolichol alpha-1,3-mannosyltransferase (EC 2.4.1.132); GDP-Man:Man2GlcNAc2-PP-dolichol alpha-1,6-mannosyltransferase (EC 2.4.1.257). Genes: RHSIM_Rhsim12G0175600 (A0A834G5C5), RHSIM_Rhsim06G0208700 (A0A834GXE9), RHSIM_Rhsim08G0243200 (A0A834LFS9)
  a beta-D-Man-(1->4)-beta-D-GlcNAc-(1->4)-alpha-D-GlcNAc-diphospho-di-trans,poly-cis-dolichol + GDP-alpha-D-mannose = an alpha-D-Man-(1->3)-beta-D-Man-(1->4)-beta-D-GlcNAc-(1->4)-alpha-D-GlcNAc-diphospho-di-trans,poly-cis-dolichol + GDP + H(+) [RHEA:29515]
  an alpha-D-Man-(1->3)-beta-D-Man-(1->4)-beta-D-GlcNAc-(1->4)-alpha-D-GlcNAc-diphospho-di-trans,poly-cis-dolichol + GDP-alpha-D-mannose = an alpha-D-Man-(1->3)-[alpha-D-Man-(1->6)]-beta-D-Man-(1->4)-beta-D-GlcNAc-(1->4)-alpha-D-GlcNAc-diphospho-di-trans,poly-cis-dolichol + GDP + H(+) [RHEA:29519]
Member: GDP-Man:Man2GlcNAc2-PP-dolichol alpha-1,6-mannosyltransferase (EC 2.4.1.257); GDP-Man:Man1GlcNAc2-PP-dolichol alpha-1,3-mannosyltransferase (EC 2.4.1.132). Genes: RHSIM_Rhsim02G0051200 (A0A834HEJ7), RHSIM_Rhsim04G0026700 (A0A834LRZ7), RHSIM_Rhsim02G0051400 (A0A834LV53)
  an alpha-D-Man-(1->3)-beta-D-Man-(1->4)-beta-D-GlcNAc-(1->4)-alpha-D-GlcNAc-diphospho-di-trans,poly-cis-dolichol + GDP-alpha-D-mannose = an alpha-D-Man-(1->3)-[alpha-D-Man-(1->6)]-beta-D-Man-(1->4)-beta-D-GlcNAc-(1->4)-alpha-D-GlcNAc-diphospho-di-trans,poly-cis-dolichol + GDP + H(+) [RHEA:29519]
  a beta-D-Man-(1->4)-beta-D-GlcNAc-(1->4)-alpha-D-GlcNAc-diphospho-di-trans,poly-cis-dolichol + GDP-alpha-D-mannose = an alpha-D-Man-(1->3)-beta-D-Man-(1->4)-beta-D-GlcNAc-(1->4)-alpha-D-GlcNAc-diphospho-di-trans,poly-cis-dolichol + GDP + H(+) [RHEA:29515]
Member: GDP-Man:Man3GlcNAc2-PP-dolichol alpha-1,2-mannosyltransferase (EC 2.4.1.131). Genes: RHSIM_Rhsim03G0145100 (A0A834H7W7)
  an alpha-D-Man-(1->3)-[alpha-D-Man-(1->6)]-beta-D-Man-(1->4)-beta-D-GlcNAc-(1->4)-alpha-D-GlcNAc-diphospho-di-trans,poly-cis-dolichol + 2 GDP-alpha-D-mannose = an alpha-D-Man-(1->2)-alpha-D-Man-(1->2)-alpha-D-Man-(1->3)-[alpha-D-Man-(1->6)]-beta-D-Man-(1->4)-beta-D-GlcNAc-(1->4)-alpha-D-GlcNAc-diphospho-di-trans,poly-cis-dolichol + 2 GDP + 2 H(+) [RHEA:29523]
Member: ditrans,polycis-polyprenyl diphosphate synthase [(2E,6E)-farnesyl diphosphate specific] (EC 2.5.1.87). Genes: RHSIM_Rhsim11G0174600 (A0A834GCD2)
  n isopentenyl diphosphate + (2E,6E)-farnesyl diphosphate = a di-trans,poly-cis-polyprenyl diphosphate + n diphosphate [RHEA:53008]
Other members. Genes: RHSIM_RhsimUnG0249500 (A0A834FTU5), RHSIM_Rhsim12G0064000 (A0A834G1M6), RHSIM_Rhsim13G0047700 (A0A834G1U4), RHSIM_Rhsim12G0001100 (A0A834G6V7), RHSIM_Rhsim11G0021700 (A0A834GC28), RHSIM_Rhsim09G0039300 (A0A834GDE1), RHSIM_Rhsim08G0081700 (A0A834GND8), RHSIM_Rhsim07G0132100 (A0A834GPK1), RHSIM_Rhsim06G0162900 (A0A834GQC9), RHSIM_Rhsim07G0151900 (A0A834GQL9), RHSIM_Rhsim06G0109400 (A0A834GSI0), RHSIM_Rhsim06G0218200 (A0A834GUI7), RHSIM_Rhsim06G0094900 (A0A834GUY9), RHSIM_Rhsim06G0004300 (A0A834GVD2), RHSIM_Rhsim05G0067900 (A0A834GY00), RHSIM_Rhsim05G0084700 (A0A834H0H3), RHSIM_Rhsim04G0132100 (A0A834H2C5), RHSIM_Rhsim03G0070000 (A0A834H3V0), RHSIM_Rhsim03G0270800 (A0A834H627), RHSIM_Rhsim03G0197400 (A0A834H770), RHSIM_Rhsim03G0119400 (A0A834H7Z5), RHSIM_Rhsim05G0119800 (A0A834H9S9), RHSIM_Rhsim02G0254000 (A0A834HBZ5), RHSIM_Rhsim01G0006000 (A0A834HEY1), RHSIM_Rhsim01G0019900 (A0A834HFM6), RHSIM_Rhsim01G0143000 (A0A834HGA1), RHSIM_Rhsim01G0262400 (A0A834HHK3), RHSIM_RhsimUnG0226600 (A0A834L230), RHSIM_Rhsim11G0064800 (A0A834L7J6), RHSIM_Rhsim13G0153700 (A0A834L7N9), RHSIM_Rhsim13G0118400 (A0A834L7V2), RHSIM_Rhsim13G0036100 (A0A834L8B4), RHSIM_Rhsim12G0160200 (A0A834LA09), RHSIM_Rhsim10G0185400 (A0A834LCL3), RHSIM_Rhsim08G0162800 (A0A834LE27), RHSIM_Rhsim07G0160600 (A0A834LJ60), RHSIM_Rhsim06G0207300 (A0A834LKP8), RHSIM_Rhsim06G0206500 (A0A834LLE8), RHSIM_Rhsim04G0244700 (A0A834LT18), RHSIM_Rhsim01G0252800 (A0A834LU29)
